A KEGG organism pathway
Organism: Cutibacterium modestum (Prokaryotes > Bacteria > Actinomycetota > Cutibacterium)
Derived from the reference map by orthology, which does not show that the pathway is active here.

Reaction sequence 1
1) beta-D-Glucose 6-phosphate => D-Glucono-1,5-lactone 6-phosphate. beta-D-Glucose 6-phosphate + NADP+ <=> D-Glucono-1,5-lactone 6-phosphate + NADPH + H+ (R02736, EC 1.1.1.363, 1.1.1.49). Catalysed by glucose-6-phosphate 1-dehydrogenase: BCB70_10600. Alternatively: beta-D-Glucose 6-phosphate + NAD+ <=> D-Glucono-1,5-lactone 6-phosphate + NADH + H+ (R10907, EC 1.1.1.363). Catalysed by glucose-6-phosphate 1-dehydrogenase: BCB70_10600.
2) D-Glucono-1,5-lactone 6-phosphate => 6-Phospho-D-gluconate. D-Glucono-1,5-lactone 6-phosphate + H2O <=> 6-Phospho-D-gluconate (R02035, EC 3.1.1.31). Catalysed by 6-phosphogluconolactonase: BCB70_10590.
3) 6-Phospho-D-gluconate => D-Ribulose 5-phosphate. 6-Phospho-D-gluconate + NADP+ <=> D-Ribulose 5-phosphate + CO2 + NADPH + H+ (R01528, EC 1.1.1.44). Catalysed by 6-phosphogluconate dehydrogenase: BCB70_10390. Alternatively: 6-Phospho-D-gluconate + NAD+ <=> D-Ribulose 5-phosphate + CO2 + NADH + H+ (R10221, EC 1.1.1.343). Catalysed by 6-phosphogluconate dehydrogenase: BCB70_10390.
4) D-Ribulose 5-phosphate <=> D-Xylulose 5-phosphate (R01529, EC 5.1.3.1). Catalysed by ribulose-phosphate 3-epimerase: BCB70_02585.
5) From the product of step 3: D-Ribulose 5-phosphate <=> D-Ribose 5-phosphate. D-Ribose 5-phosphate <=> D-Ribulose 5-phosphate (R01056, EC 5.3.1.6). Catalysed by ribose 5-phosphate isomerase B: BCB70_06740, BCB70_10420.
6) D-Ribose 5-phosphate + D-Xylulose 5-phosphate <=> Sedoheptulose 7-phosphate + D-Glyceraldehyde 3-phosphate. Sedoheptulose 7-phosphate + D-Glyceraldehyde 3-phosphate <=> D-Ribose 5-phosphate + D-Xylulose 5-phosphate (R01641, EC 2.2.1.1). Catalysed by transketolase: BCB70_06770.
7) Sedoheptulose 7-phosphate + D-Glyceraldehyde 3-phosphate <=> D-Erythrose 4-phosphate + D-Fructose 6-phosphate (R08575, EC 2.2.1.2). Catalysed by transaldolase: BCB70_04195.
8) D-Erythrose 4-phosphate + D-Xylulose 5-phosphate <=> D-Fructose 6-phosphate + D-Glyceraldehyde 3-phosphate. D-Fructose 6-phosphate + D-Glyceraldehyde 3-phosphate <=> D-Erythrose 4-phosphate + D-Xylulose 5-phosphate (R01067, EC 2.2.1.1). Catalysed by transketolase: BCB70_06770.
9) D-Fructose 6-phosphate <=> alpha-D-Glucose 6-phosphate. alpha-D-Glucose 6-phosphate <=> D-Fructose 6-phosphate (R13199, EC 5.3.1.9). Catalysed by glucose-6-phosphate isomerase: BCB70_07795.
10) alpha-D-Glucose 6-phosphate <=> beta-D-Glucose 6-phosphate (R02739, EC 5.3.1.9). Catalysed by glucose-6-phosphate isomerase: BCB70_07795.

Reaction sequence 2 (genes listed for only part of it)
1) D-Ribulose 5-phosphate + Formaldehyde <=> D-arabino-Hex-3-ulose 6-phosphate. Reaction R05338. No gene is listed for this step.
2) D-arabino-Hex-3-ulose 6-phosphate <=> D-Fructose 6-phosphate. Reaction R05339. No gene is listed for this step.
3) D-Fructose 6-phosphate => D-Fructose 1,6-bisphosphate. ATP + D-Fructose 6-phosphate <=> ADP + D-Fructose 1,6-bisphosphate (R00756, EC 2.7.1.11). Catalysed by 6-phosphofructokinase 1: BCB70_07020; 6-phosphofructokinase 2: BCB70_05905; ATP-dependent phosphofructokinase / diphosphate-dependent phosphofructokinase: BCB70_06195.
4) D-Fructose 1,6-bisphosphate <=> D-Glyceraldehyde 3-phosphate. D-Fructose 1,6-bisphosphate <=> Glycerone phosphate + D-Glyceraldehyde 3-phosphate (R01068, EC 4.1.2.13). Catalysed by fructose-bisphosphate aldolase, class I: BCB70_08305; fructose-bisphosphate aldolase, class II: BCB70_08365.

Further reactions
  2-Dehydro-3-deoxy-6-phospho-D-gluconate <=> D-Glyceraldehyde 3-phosphate + Pyruvate (R05605, EC 4.1.2.14). Catalysed by 2-dehydro-3-deoxyphosphogluconate aldolase / (4S)-4-hydroxy-2-oxoglutarate aldolase: BCB70_04640, BCB70_07785, BCB70_11125.
  D-Ribose 5-phosphate <=> 5-Phospho-alpha-D-ribose 1-diphosphate. ATP + D-Ribose 5-phosphate <=> AMP + 5-Phospho-alpha-D-ribose 1-diphosphate (R01049, EC 2.7.6.1). Catalysed by ribose-phosphate pyrophosphokinase: BCB70_03755.
  2-Dehydro-3-deoxy-D-gluconate => 2-Dehydro-3-deoxy-6-phospho-D-gluconate. ATP + 2-Dehydro-3-deoxy-D-gluconate <=> ADP + 2-Dehydro-3-deoxy-6-phospho-D-gluconate (R01541, EC 2.7.1.45). Catalysed by 2-dehydro-3-deoxygluconokinase: BCB70_00880, BCB70_04645, BCB70_11120.
  D-Fructose 6-phosphate <=> D-Fructose 1,6-bisphosphate. Diphosphate + D-Fructose 6-phosphate <=> Orthophosphate + D-Fructose 1,6-bisphosphate (R00764, EC 2.7.1.90). Catalysed by diphosphate-dependent phosphofructokinase: BCB70_02050; ATP-dependent phosphofructokinase / diphosphate-dependent phosphofructokinase: BCB70_06195.
  alpha-D-Glucose 6-phosphate <=> beta-D-Fructose 6-phosphate (R02740, EC 5.3.1.9). Catalysed by glucose-6-phosphate isomerase: BCB70_07795.
  D-Gluconic acid => 6-Phospho-D-gluconate. ATP + D-Gluconic acid <=> ADP + 6-Phospho-D-gluconate (R01737, EC 2.7.1.12). Catalysed by gluconokinase: BCB70_00285.
  D-Ribose <=> D-Ribose 5-phosphate. ATP + D-Ribose <=> ADP + D-Ribose 5-phosphate (R01051, EC 2.7.1.15). Catalysed by ribokinase: BCB70_02665, BCB70_06530.
  alpha-D-Ribose 1-phosphate <=> D-Ribose 5-phosphate (R01057, EC 5.4.2.2). Catalysed by phosphoglucomutase: BCB70_02135.
  2-Deoxy-D-ribose 5-phosphate <=> D-Glyceraldehyde 3-phosphate. 2-Deoxy-D-ribose 5-phosphate <=> D-Glyceraldehyde 3-phosphate + Acetaldehyde (R01066, EC 4.1.2.4). Catalysed by deoxyribose-phosphate aldolase: BCB70_02680, BCB70_08220.
  Deoxyribose <=> 2-Deoxy-D-ribose 5-phosphate. 2-Deoxy-D-ribose 5-phosphate + ADP <=> Deoxyribose + ATP (R02750, EC 2.7.1.15). Catalysed by ribokinase: BCB70_02665, BCB70_06530.

The pathway described above: Pentose phosphate pathway - Cutibacterium modestum
KEGG pathway prl00030
Class: Metabolism > Carbohydrate metabolism

Modules complete in this genome
  Glucuronate degradation, glucuronate => pyruvate + glyceraldehyde-3P (M00061)
  Pentose phosphate pathway (Pentose phosphate cycle) (M00004)
  PRPP biosynthesis, ribose-5P => PRPP (M00005)
  Pentose phosphate pathway, oxidative phase, glucose-6P => ribulose-5P (M00006)
  Pentose phosphate pathway, non-oxidative phase, fructose-6P => ribose-5P (M00007)
